Fatty acid biosynthesis in Helicobacter ailurogastricus

Class: Lipid metabolism. Proteins placed by automatic annotation (unreviewed entries).

Member: beta-ketoacyl-[acyl-carrier-protein] synthase III (EC 2.3.1.180). Genes: fabH (HAL011_09780, A0A0K2X791)
  malonyl-[ACP] + acetyl-CoA + H(+) = 3-oxobutanoyl-[ACP] + CO2 + CoA [RHEA:12080]
Member: beta-ketoacyl-[acyl-carrier-protein] synthase I (EC 2.3.1.41); beta-ketoacyl-[acyl-carrier-protein] synthase II (EC 2.3.1.179). Genes: HAL011_06450 (A0A0K2X7T1)
  a fatty acyl-[ACP] + malonyl-[ACP] + H(+) = a 3-oxoacyl-[ACP] + holo-[ACP] + CO2 [RHEA:22836]
  (9Z)-hexadecenoyl-[ACP] + malonyl-[ACP] + H(+) = 3-oxo-(11Z)-octadecenoyl-[ACP] + holo-[ACP] + CO2 [RHEA:55040]
Other members. Genes: acpP (HAL011_06460, A0A0K2X3S3), HAL011_15330 (A0A0K2XA66), HAL011_06330 (A0A0K2XBH7)
